UDP-N-acetyl-alpha-D-glucosamine biosynthesis in Micromonospora phaseoli

Class: Nucleotide-sugar biosynthesis. Proteins placed by automatic annotation (unreviewed entries).

Sub-pathway: UDP-N-acetyl-alpha-D-glucosamine from N-acetyl-alpha-D-glucosamine 1-phosphate
Step 1 of 1: UDP-N-acetylglucosamine diphosphorylase (EC 2.7.7.23); glucosamine-1-phosphate N-acetyltransferase (EC 2.3.1.157). Genes: glmU (SAMN05443287_105153, A0A1H6ZW80)
  N-acetyl-alpha-D-glucosamine 1-phosphate + UTP + H(+) = UDP-N-acetyl-alpha-D-glucosamine + diphosphate [RHEA:13509]
  alpha-D-glucosamine 1-phosphate + acetyl-CoA = N-acetyl-alpha-D-glucosamine 1-phosphate + CoA + H(+) [RHEA:13725]
